# Fatty acid biosynthesis - Roseomonas gilardii
KEGG pathway rgi00061
Organism: Roseomonas gilardii (Prokaryotes > Bacteria > Alphaproteobacteria > Roseomonas)
Derived from the reference map by orthology, which does not show that the pathway is active here.
Class: Metabolism > Lipid metabolism

[Fatty acid biosynthesis, elongation (module M00083, complete in this genome)]
Step 1: Acetyl-[acyl-carrier protein] + Malonyl-[acyl-carrier protein] => Acetoacetyl-[acp]. Acetyl-[acyl-carrier protein] + Malonyl-[acyl-carrier protein] <=> Acetoacetyl-[acp] + CO2 + Acyl-carrier protein (R04355, EC 2.3.1.179, 2.3.1.41). Catalysed by 3-oxoacyl-[acyl-carrier-protein] synthase I: RGI145_21305; 3-oxoacyl-[acyl-carrier-protein] synthase II: RGI145_05720, RGI145_05725, RGI145_11285.
Step 2: Acetoacetyl-[acp] <=> (3R)-3-Hydroxybutanoyl-[acyl-carrier protein]. (3R)-3-Hydroxybutanoyl-[acyl-carrier protein] + NADP+ <=> Acetoacetyl-[acp] + NADPH + H+ (R04533, EC 1.1.1.100). Catalysed by 3-oxoacyl-[acyl-carrier protein] reductase: RGI145_04980, RGI145_09985, RGI145_11275, fabG (RGI145_16260), RGI145_18535, RGI145_21290.
Step 3: (3R)-3-Hydroxybutanoyl-[acyl-carrier protein] <=> But-2-enoyl-[acyl-carrier protein]. (3R)-3-Hydroxybutanoyl-[acyl-carrier protein] <=> But-2-enoyl-[acyl-carrier protein] + H2O (R04428, EC 4.2.1.59). Catalysed by 3-hydroxyacyl-[acyl-carrier-protein] dehydratase: RGI145_05730, RGI145_10265.
Step 4: But-2-enoyl-[acyl-carrier protein] <=> Butyryl-[acp]. Butyryl-[acp] + NAD+ <=> But-2-enoyl-[acyl-carrier protein] + NADH + H+ (R04429, EC 1.3.1.9). Catalysed by enoyl-[acyl-carrier protein] reductase I: RGI145_07310, RGI145_18700. Alternatively: Butyryl-[acp] + NADP+ <=> But-2-enoyl-[acyl-carrier protein] + NADPH + H+ (R04430, EC 1.3.1.10). Catalysed by enoyl-[acyl-carrier protein] reductase I: RGI145_07310, RGI145_18700.
Step 5: Butyryl-[acp] + Malonyl-[acyl-carrier protein] => 3-Oxohexanoyl-[acp]. Butyryl-[acp] + Malonyl-[acyl-carrier protein] <=> 3-Oxohexanoyl-[acp] + CO2 + Acyl-carrier protein (R04952, EC 2.3.1.179, 2.3.1.41). Catalysed by 3-oxoacyl-[acyl-carrier-protein] synthase I: RGI145_21305; 3-oxoacyl-[acyl-carrier-protein] synthase II: RGI145_05720, RGI145_05725, RGI145_11285.
Step 6: 3-Oxohexanoyl-[acp] <=> (3R)-3-Hydroxyhexanoyl-[acyl-carrier protein]. (3R)-3-Hydroxyhexanoyl-[acyl-carrier protein] + NADP+ <=> 3-Oxohexanoyl-[acp] + NADPH + H+ (R04953, EC 1.1.1.100). Catalysed by 3-oxoacyl-[acyl-carrier protein] reductase: RGI145_04980, RGI145_09985, RGI145_11275, fabG, RGI145_18535, RGI145_21290.
Step 7: (3R)-3-Hydroxyhexanoyl-[acyl-carrier protein] <=> trans-Hex-2-enoyl-[acp]. (3R)-3-Hydroxyhexanoyl-[acyl-carrier protein] <=> trans-Hex-2-enoyl-[acp] + H2O (R04954, EC 4.2.1.59). Catalysed by 3-hydroxyacyl-[acyl-carrier-protein] dehydratase: RGI145_05730, RGI145_10265.
Step 8: trans-Hex-2-enoyl-[acp] <=> Hexanoyl-[acp]. Hexanoyl-[acp] + NAD+ <=> trans-Hex-2-enoyl-[acp] + NADH + H+ (R04955, EC 1.3.1.9). Catalysed by enoyl-[acyl-carrier protein] reductase I: RGI145_07310, RGI145_18700. Alternatively: Hexanoyl-[acp] + NADP+ <=> trans-Hex-2-enoyl-[acp] + NADPH + H+ (R04956, EC 1.3.1.10). Catalysed by enoyl-[acyl-carrier protein] reductase I: RGI145_07310, RGI145_18700.
Step 9: Hexanoyl-[acp] + Malonyl-[acyl-carrier protein] => 3-Oxooctanoyl-[acp]. Hexanoyl-[acp] + Malonyl-[acyl-carrier protein] <=> 3-Oxooctanoyl-[acp] + CO2 + Acyl-carrier protein (R04957, EC 2.3.1.179, 2.3.1.41). Catalysed by 3-oxoacyl-[acyl-carrier-protein] synthase I: RGI145_21305; 3-oxoacyl-[acyl-carrier-protein] synthase II: RGI145_05720, RGI145_05725, RGI145_11285.
Step 10: 3-Oxooctanoyl-[acp] <=> (3R)-3-Hydroxyoctanoyl-[acyl-carrier protein]. (3R)-3-Hydroxyoctanoyl-[acyl-carrier protein] + NADP+ <=> 3-Oxooctanoyl-[acp] + NADPH + H+ (R04536, EC 1.1.1.100). Catalysed by 3-oxoacyl-[acyl-carrier protein] reductase: RGI145_04980, RGI145_09985, RGI145_11275, fabG, RGI145_18535, RGI145_21290.
Step 11: (3R)-3-Hydroxyoctanoyl-[acyl-carrier protein] <=> trans-Oct-2-enoyl-[acp]. (3R)-3-Hydroxyoctanoyl-[acyl-carrier protein] <=> trans-Oct-2-enoyl-[acp] + H2O (R04537, EC 4.2.1.59). Catalysed by 3-hydroxyacyl-[acyl-carrier-protein] dehydratase: RGI145_05730, RGI145_10265.
Step 12: trans-Oct-2-enoyl-[acp] <=> Octanoyl-[acp]. Octanoyl-[acp] + NAD+ <=> trans-Oct-2-enoyl-[acp] + NADH + H+ (R04958, EC 1.3.1.9). Catalysed by enoyl-[acyl-carrier protein] reductase I: RGI145_07310, RGI145_18700. Alternatively: Octanoyl-[acp] + NADP+ <=> trans-Oct-2-enoyl-[acp] + NADPH + H+ (R04959, EC 1.3.1.10). Catalysed by enoyl-[acyl-carrier protein] reductase I: RGI145_07310, RGI145_18700.
Step 13: Octanoyl-[acp] + Malonyl-[acyl-carrier protein] => 3-Oxodecanoyl-[acp]. Octanoyl-[acp] + Malonyl-[acyl-carrier protein] <=> 3-Oxodecanoyl-[acp] + CO2 + Acyl-carrier protein (R04960, EC 2.3.1.179, 2.3.1.41). Catalysed by 3-oxoacyl-[acyl-carrier-protein] synthase I: RGI145_21305; 3-oxoacyl-[acyl-carrier-protein] synthase II: RGI145_05720, RGI145_05725, RGI145_11285.
Step 14: 3-Oxodecanoyl-[acp] <=> (3R)-3-Hydroxydecanoyl-[acyl-carrier protein]. (3R)-3-Hydroxydecanoyl-[acyl-carrier protein] + NADP+ <=> 3-Oxodecanoyl-[acp] + NADPH (R04534, EC 1.1.1.100). Catalysed by 3-oxoacyl-[acyl-carrier protein] reductase: RGI145_04980, RGI145_09985, RGI145_11275, fabG, RGI145_18535, RGI145_21290.
Step 15: (3R)-3-Hydroxydecanoyl-[acyl-carrier protein] <=> trans-Dec-2-enoyl-[acp]. (3R)-3-Hydroxydecanoyl-[acyl-carrier protein] <=> trans-Dec-2-enoyl-[acp] + H2O (R04535, EC 4.2.1.59). Catalysed by 3-hydroxyacyl-[acyl-carrier-protein] dehydratase: RGI145_05730, RGI145_10265.
Step 16: trans-Dec-2-enoyl-[acp] <=> Decanoyl-[acp]. Decanoyl-[acp] + NAD+ <=> trans-Dec-2-enoyl-[acp] + NADH + H+ (R04961, EC 1.3.1.9). Catalysed by enoyl-[acyl-carrier protein] reductase I: RGI145_07310, RGI145_18700. Alternatively: Decanoyl-[acp] + NADP+ <=> trans-Dec-2-enoyl-[acp] + NADPH + H+ (R04962, EC 1.3.1.10). Catalysed by enoyl-[acyl-carrier protein] reductase I: RGI145_07310, RGI145_18700.
Step 17: Decanoyl-[acp] + Malonyl-[acyl-carrier protein] => 3-Oxododecanoyl-[acp]. Decanoyl-[acp] + Malonyl-[acyl-carrier protein] <=> 3-Oxododecanoyl-[acp] + CO2 + Acyl-carrier protein (R04963, EC 2.3.1.179, 2.3.1.41). Catalysed by 3-oxoacyl-[acyl-carrier-protein] synthase I: RGI145_21305; 3-oxoacyl-[acyl-carrier-protein] synthase II: RGI145_05720, RGI145_05725, RGI145_11285.
Step 18: 3-Oxododecanoyl-[acp] <=> (3R)-3-Hydroxydodecanoyl-[acyl-carrier protein]. (3R)-3-Hydroxydodecanoyl-[acyl-carrier protein] + NADP+ <=> 3-Oxododecanoyl-[acp] + NADPH + H+ (R04964, EC 1.1.1.100). Catalysed by 3-oxoacyl-[acyl-carrier protein] reductase: RGI145_04980, RGI145_09985, RGI145_11275, fabG, RGI145_18535, RGI145_21290.
Step 19: (3R)-3-Hydroxydodecanoyl-[acyl-carrier protein] <=> trans-Dodec-2-enoyl-[acp]. (3R)-3-Hydroxydodecanoyl-[acyl-carrier protein] <=> trans-Dodec-2-enoyl-[acp] + H2O (R04965, EC 4.2.1.59). Catalysed by 3-hydroxyacyl-[acyl-carrier-protein] dehydratase: RGI145_05730, RGI145_10265.
Step 20: trans-Dodec-2-enoyl-[acp] <=> Dodecanoyl-[acyl-carrier protein]. Dodecanoyl-[acyl-carrier protein] + NAD+ <=> trans-Dodec-2-enoyl-[acp] + NADH + H+ (R04724, EC 1.3.1.9). Catalysed by enoyl-[acyl-carrier protein] reductase I: RGI145_07310, RGI145_18700. Alternatively: Dodecanoyl-[acyl-carrier protein] + NADP+ <=> trans-Dodec-2-enoyl-[acp] + NADPH + H+ (R04725, EC 1.3.1.10). Catalysed by enoyl-[acyl-carrier protein] reductase I: RGI145_07310, RGI145_18700.
Step 21: Dodecanoyl-[acyl-carrier protein] + Malonyl-[acyl-carrier protein] => 3-Oxotetradecanoyl-[acp]. Dodecanoyl-[acyl-carrier protein] + Malonyl-[acyl-carrier protein] <=> 3-Oxotetradecanoyl-[acp] + CO2 + Acyl-carrier protein (R04726, EC 2.3.1.179, 2.3.1.41). Catalysed by 3-oxoacyl-[acyl-carrier-protein] synthase I: RGI145_21305; 3-oxoacyl-[acyl-carrier-protein] synthase II: RGI145_05720, RGI145_05725, RGI145_11285.
Step 22: 3-Oxotetradecanoyl-[acp] <=> (3R)-3-Hydroxytetradecanoyl-[acyl-carrier protein]. (3R)-3-Hydroxytetradecanoyl-[acyl-carrier protein] + NADP+ <=> 3-Oxotetradecanoyl-[acp] + NADPH + H+ (R04566, EC 1.1.1.100). Catalysed by 3-oxoacyl-[acyl-carrier protein] reductase: RGI145_04980, RGI145_09985, RGI145_11275, fabG, RGI145_18535, RGI145_21290.
Step 23: (3R)-3-Hydroxytetradecanoyl-[acyl-carrier protein] <=> trans-Tetradec-2-enoyl-[acp]. (3R)-3-Hydroxytetradecanoyl-[acyl-carrier protein] <=> trans-Tetradec-2-enoyl-[acp] + H2O (R04568, EC 4.2.1.59). Catalysed by 3-hydroxyacyl-[acyl-carrier-protein] dehydratase: RGI145_05730, RGI145_10265.
Step 24: trans-Tetradec-2-enoyl-[acp] <=> Tetradecanoyl-[acp]. Tetradecanoyl-[acp] + NAD+ <=> trans-Tetradec-2-enoyl-[acp] + NADH + H+ (R04966, EC 1.3.1.9). Catalysed by enoyl-[acyl-carrier protein] reductase I: RGI145_07310, RGI145_18700. Alternatively: Tetradecanoyl-[acp] + NADP+ <=> trans-Tetradec-2-enoyl-[acp] + NADPH + H+ (R04967, EC 1.3.1.10). Catalysed by enoyl-[acyl-carrier protein] reductase I: RGI145_07310, RGI145_18700.
Step 25: Tetradecanoyl-[acp] + Malonyl-[acyl-carrier protein] => 3-Oxohexadecanoyl-[acp]. Tetradecanoyl-[acp] + Malonyl-[acyl-carrier protein] <=> 3-Oxohexadecanoyl-[acp] + CO2 + Acyl-carrier protein (R04968, EC 2.3.1.179, 2.3.1.41). Catalysed by 3-oxoacyl-[acyl-carrier-protein] synthase I: RGI145_21305; 3-oxoacyl-[acyl-carrier-protein] synthase II: RGI145_05720, RGI145_05725, RGI145_11285.
Step 26: 3-Oxohexadecanoyl-[acp] <=> (3R)-3-Hydroxypalmitoyl-[acyl-carrier protein]. (3R)-3-Hydroxypalmitoyl-[acyl-carrier protein] + NADP+ <=> 3-Oxohexadecanoyl-[acp] + NADPH + H+ (R04543, EC 1.1.1.100). Catalysed by 3-oxoacyl-[acyl-carrier protein] reductase: RGI145_04980, RGI145_09985, RGI145_11275, fabG, RGI145_18535, RGI145_21290.
Step 27: (3R)-3-Hydroxypalmitoyl-[acyl-carrier protein] <=> trans-Hexadec-2-enoyl-[acp]. (3R)-3-Hydroxypalmitoyl-[acyl-carrier protein] <=> trans-Hexadec-2-enoyl-[acp] + H2O (R04544, EC 4.2.1.59). Catalysed by 3-hydroxyacyl-[acyl-carrier-protein] dehydratase: RGI145_05730, RGI145_10265.
Step 28: trans-Hexadec-2-enoyl-[acp] <=> Hexadecanoyl-[acp]. Hexadecanoyl-[acp] + NAD+ <=> trans-Hexadec-2-enoyl-[acp] + NADH + H+ (R04969, EC 1.3.1.9). Catalysed by enoyl-[acyl-carrier protein] reductase I: RGI145_07310, RGI145_18700. Alternatively: Hexadecanoyl-[acp] + NADP+ <=> trans-Hexadec-2-enoyl-[acp] + NADPH + H+ (R04970, EC 1.3.1.10). Catalysed by enoyl-[acyl-carrier protein] reductase I: RGI145_07310, RGI145_18700.

[Fatty acid biosynthesis, initiation (module M00082, complete in this genome)]
Step 1: Acetyl-CoA <=> Malonyl-CoA. ATP + Acetyl-CoA + HCO3- <=> ADP + Orthophosphate + Malonyl-CoA (R00742, EC 6.4.1.2). Catalysed by acetyl-CoA carboxylase, biotin carboxylase subunit: RGI145_11130, RGI145_22085; acetyl-CoA carboxylase carboxyl transferase subunit alpha: RGI145_12530; acetyl-CoA carboxylase carboxyl transferase subunit beta: RGI145_19115; acetyl-CoA carboxylase biotin carboxyl carrier protein: RGI145_11125, RGI145_22080.
Step 2: Malonyl-CoA => Malonyl-[acyl-carrier protein]. Malonyl-CoA + Acyl-carrier protein <=> CoA + Malonyl-[acyl-carrier protein] (R01626, EC 2.3.1.39). Catalysed by [acyl-carrier-protein] S-malonyltransferase: RGI145_11270, RGI145_15645.
Step 3: From the substrate of step 1: Acetyl-CoA => Acetyl-[acyl-carrier protein]. Reaction R01624. No gene is listed for this step.
Step 4: Acetyl-[acyl-carrier protein] + Malonyl-[acyl-carrier protein] => Acetoacetyl-[acp]. Reaction R04355 (RGI145_21305, RGI145_05720, RGI145_05725, RGI145_11285), as in step 1 of module M00083.
  Alternative to steps 3-4: Acetyl-CoA + Malonyl-[acyl-carrier protein] => Acetoacetyl-[acp]. Acetyl-CoA + Malonyl-[acyl-carrier protein] <=> Acetoacetyl-[acp] + CoA + CO2 (R10707, EC 2.3.1.180). Catalysed by 3-oxoacyl-[acyl-carrier-protein] synthase III: RGI145_08735.

[Further reactions]
  Hexadecanoic acid => Palmitoyl-CoA. ATP + Hexadecanoic acid + CoA <=> AMP + Palmitoyl-CoA + Diphosphate (R01280, EC 6.2.1.3). Catalysed by long-chain-fatty-acid---CoA ligase: RGI145_00230, RGI145_00970, RGI145_06445.
  Acyl-[acyl-carrier protein] + Malonyl-[acyl-carrier protein] => 3-Oxoacyl-[acyl-carrier protein]. Acyl-[acyl-carrier protein] + Malonyl-[acyl-carrier protein] <=> 3-Oxoacyl-[acyl-carrier protein] + CO2 + Acyl-carrier protein (R02768, EC 2.3.1.179, 2.3.1.41). Catalysed by 3-oxoacyl-[acyl-carrier-protein] synthase I: RGI145_21305; 3-oxoacyl-[acyl-carrier-protein] synthase II: RGI145_05720, RGI145_05725, RGI145_11285.
  3-Oxoacyl-[acyl-carrier protein] <=> (3R)-3-Hydroxyacyl-[acyl-carrier protein]. (3R)-3-Hydroxyacyl-[acyl-carrier protein] + NADP+ <=> 3-Oxoacyl-[acyl-carrier protein] + NADPH + H+ (R02767, EC 1.1.1.100). Catalysed by 3-oxoacyl-[acyl-carrier protein] reductase: RGI145_04980, RGI145_09985, RGI145_11275, fabG, RGI145_18535, RGI145_21290.
  (3R)-3-Hydroxyacyl-[acyl-carrier protein] <=> trans-2,3-Dehydroacyl-[acyl-carrier protein]. (3R)-3-Hydroxyacyl-[acyl-carrier protein] <=> trans-2,3-Dehydroacyl-[acyl-carrier protein] + H2O (R10208, EC 4.2.1.59). Catalysed by 3-hydroxyacyl-[acyl-carrier-protein] dehydratase: RGI145_05730, RGI145_10265.
  trans-2,3-Dehydroacyl-[acyl-carrier protein] <=> Acyl-[acyl-carrier protein]. Acyl-[acyl-carrier protein] + NAD+ <=> trans-2,3-Dehydroacyl-[acyl-carrier protein] + NADH + H+ (R01403, EC 1.3.1.9). Catalysed by enoyl-[acyl-carrier protein] reductase I: RGI145_07310, RGI145_18700.
  trans-2,3-Dehydroacyl-[acyl-carrier protein] <=> Acyl-[acyl-carrier protein]. Acyl-[acyl-carrier protein] + NADP+ <=> trans-2,3-Dehydroacyl-[acyl-carrier protein] + NADPH + H+ (R01404, EC 1.3.1.10). Catalysed by enoyl-[acyl-carrier protein] reductase I: RGI145_07310, RGI145_18700.
  Hexadecanoyl-[acp] + Malonyl-[acyl-carrier protein] => 3-Oxostearoyl-[acp]. Hexadecanoyl-[acp] + Malonyl-[acyl-carrier protein] <=> 3-Oxostearoyl-[acp] + Acyl-carrier protein + CO2 (R07762, EC 2.3.1.179, 2.3.1.41). Catalysed by 3-oxoacyl-[acyl-carrier-protein] synthase I: RGI145_21305; 3-oxoacyl-[acyl-carrier-protein] synthase II: RGI145_05720, RGI145_05725, RGI145_11285.
  3-Oxostearoyl-[acp] <=> (3R)-3-Hydroxyoctadecanoyl-[acyl-carrier protein]. 3-Oxostearoyl-[acp] + NADPH + H+ <=> (3R)-3-Hydroxyoctadecanoyl-[acyl-carrier protein] + NADP+ (R07763, EC 1.1.1.100). Catalysed by 3-oxoacyl-[acyl-carrier protein] reductase: RGI145_04980, RGI145_09985, RGI145_11275, fabG, RGI145_18535, RGI145_21290.
  (3R)-3-Hydroxyoctadecanoyl-[acyl-carrier protein] <=> (2E)-Octadecenoyl-[acp]. (3R)-3-Hydroxyoctadecanoyl-[acyl-carrier protein] <=> (2E)-Octadecenoyl-[acp] + H2O (R07764, EC 2.3.1.-, 4.2.1.-). Catalysed by 3-hydroxyacyl-[acyl-carrier-protein] dehydratase: RGI145_05730, RGI145_10265.
  (2E)-Octadecenoyl-[acp] <=> Octadecanoyl-[acyl-carrier protein]. (2E)-Octadecenoyl-[acp] + NADH + H+ <=> Octadecanoyl-[acyl-carrier protein] + NAD+ (R07765, EC 1.3.1.9). Catalysed by enoyl-[acyl-carrier protein] reductase I: RGI145_07310, RGI145_18700.
  Long-chain fatty acid => Long-chain acyl-CoA. ATP + Long-chain fatty acid + CoA <=> AMP + Diphosphate + Long-chain acyl-CoA (R00390, EC 6.2.1.3). Catalysed by long-chain-fatty-acid---CoA ligase: RGI145_00230, RGI145_00970, RGI145_06445.

[Other genes on the map]
  RGI145_11280: acyl carrier protein [K02078]
  RGI145_14405: hypothetical protein [K02078]
  RGI145_20105: hypothetical protein [K02078]
  RGI145_21335: acyl carrier protein [K02078]

[Modules complete in this genome]
  beta-Oxidation, acyl-CoA synthesis (M00086)
  Fatty acid biosynthesis, initiation (M00082)
  Fatty acid biosynthesis, elongation (M00083)
